diclofenac pharmacodynamics pathway
Chlorocebus sabaeus, Rat Genome Database Pathway Ontology annotations

The pathway of diclofenac-target interaction and of the biochemical or physiological responses to drug. The drug is used for the treatment of various joint diseases and in pain management. Genetic variations can cause differences in the response of the organism to the drug.

Identifier: PW:0002087
Parent terms: is a diclofenac drug pathway
Evidence codes: ISO sequence orthology

Genes annotated directly: ISO from SMPDB (27):
AKR1C3, ALOX12, ALOX12B, ALOX15, ALOX15B, ALOX5, CYP2B6, CYP2C8, CYP2E1, CYP2J2, CYP2U1, CYP4F3, CYP4F8, EPHX2, GGT1, GPX1, LOC103218526, LTA4H, LTC4S, PLA2G4B, PRXL2B, PTGDS, PTGES, PTGIS, PTGS1,
PTGS2, TBXAS1
